A KEGG organism pathway
Organism: Hymenobacter oligotrophus (Prokaryotes > Bacteria > Bacteroidota > Hymenobacter)
The steps and any description are KEGG's general ones. This genome's genes are matched to them by orthology.

[Reaction sequence 1]
1. Acetyl-[acyl-carrier protein] + Malonyl-[acyl-carrier protein] => Acetoacetyl-[acp]. Acetyl-[acyl-carrier protein] + Malonyl-[acyl-carrier protein] <=> Acetoacetyl-[acp] + CO2 + Acyl-carrier protein (R04355, EC 2.3.1.179). Catalysed by 3-oxoacyl-[acyl-carrier-protein] synthase II: fabF (D3Y59_09325).
2. Acetoacetyl-[acp] <=> (3R)-3-Hydroxybutanoyl-[acyl-carrier protein]. (3R)-3-Hydroxybutanoyl-[acyl-carrier protein] + NADP+ <=> Acetoacetyl-[acp] + NADPH + H+ (R04533, EC 1.1.1.100). Catalysed by 3-oxoacyl-[acyl-carrier protein] reductase: fabG (D3Y59_08145), D3Y59_14260.
3. (3R)-3-Hydroxybutanoyl-[acyl-carrier protein] <=> But-2-enoyl-[acyl-carrier protein]. (3R)-3-Hydroxybutanoyl-[acyl-carrier protein] <=> But-2-enoyl-[acyl-carrier protein] + H2O (R04428, EC 4.2.1.59). Catalysed by UDP-3-O-[3-hydroxymyristoyl] N-acetylglucosamine deacetylase / 3-hydroxyacyl-[acyl-carrier-protein] dehydratase: D3Y59_05375.
4. But-2-enoyl-[acyl-carrier protein] <=> Butyryl-[acp]. Butyryl-[acp] + NAD+ <=> But-2-enoyl-[acyl-carrier protein] + NADH + H+ (R04429, EC 1.3.1.9). Catalysed by enoyl-[acyl-carrier protein] reductase I: D3Y59_08885. Alternatively: Butyryl-[acp] + NADP+ <=> But-2-enoyl-[acyl-carrier protein] + NADPH + H+ (R04430, EC 1.3.1.10). Catalysed by enoyl-[acyl-carrier protein] reductase I: D3Y59_08885.
5. Butyryl-[acp] + Malonyl-[acyl-carrier protein] => 3-Oxohexanoyl-[acp]. Butyryl-[acp] + Malonyl-[acyl-carrier protein] <=> 3-Oxohexanoyl-[acp] + CO2 + Acyl-carrier protein (R04952, EC 2.3.1.179). Catalysed by 3-oxoacyl-[acyl-carrier-protein] synthase II: fabF.
6. 3-Oxohexanoyl-[acp] <=> (3R)-3-Hydroxyhexanoyl-[acyl-carrier protein]. (3R)-3-Hydroxyhexanoyl-[acyl-carrier protein] + NADP+ <=> 3-Oxohexanoyl-[acp] + NADPH + H+ (R04953, EC 1.1.1.100). Catalysed by 3-oxoacyl-[acyl-carrier protein] reductase: fabG, D3Y59_14260.
7. (3R)-3-Hydroxyhexanoyl-[acyl-carrier protein] <=> trans-Hex-2-enoyl-[acp]. (3R)-3-Hydroxyhexanoyl-[acyl-carrier protein] <=> trans-Hex-2-enoyl-[acp] + H2O (R04954, EC 4.2.1.59). Catalysed by UDP-3-O-[3-hydroxymyristoyl] N-acetylglucosamine deacetylase / 3-hydroxyacyl-[acyl-carrier-protein] dehydratase: D3Y59_05375.
8. trans-Hex-2-enoyl-[acp] <=> Hexanoyl-[acp]. Hexanoyl-[acp] + NAD+ <=> trans-Hex-2-enoyl-[acp] + NADH + H+ (R04955, EC 1.3.1.9). Catalysed by enoyl-[acyl-carrier protein] reductase I: D3Y59_08885. Alternatively: Hexanoyl-[acp] + NADP+ <=> trans-Hex-2-enoyl-[acp] + NADPH + H+ (R04956, EC 1.3.1.10). Catalysed by enoyl-[acyl-carrier protein] reductase I: D3Y59_08885.
9. Hexanoyl-[acp] + Malonyl-[acyl-carrier protein] => 3-Oxooctanoyl-[acp]. Hexanoyl-[acp] + Malonyl-[acyl-carrier protein] <=> 3-Oxooctanoyl-[acp] + CO2 + Acyl-carrier protein (R04957, EC 2.3.1.179). Catalysed by 3-oxoacyl-[acyl-carrier-protein] synthase II: fabF.
10. 3-Oxooctanoyl-[acp] <=> (3R)-3-Hydroxyoctanoyl-[acyl-carrier protein]. (3R)-3-Hydroxyoctanoyl-[acyl-carrier protein] + NADP+ <=> 3-Oxooctanoyl-[acp] + NADPH + H+ (R04536, EC 1.1.1.100). Catalysed by 3-oxoacyl-[acyl-carrier protein] reductase: fabG, D3Y59_14260.
11. (3R)-3-Hydroxyoctanoyl-[acyl-carrier protein] <=> trans-Oct-2-enoyl-[acp]. (3R)-3-Hydroxyoctanoyl-[acyl-carrier protein] <=> trans-Oct-2-enoyl-[acp] + H2O (R04537, EC 4.2.1.59). Catalysed by UDP-3-O-[3-hydroxymyristoyl] N-acetylglucosamine deacetylase / 3-hydroxyacyl-[acyl-carrier-protein] dehydratase: D3Y59_05375.
12. trans-Oct-2-enoyl-[acp] <=> Octanoyl-[acp]. Octanoyl-[acp] + NAD+ <=> trans-Oct-2-enoyl-[acp] + NADH + H+ (R04958, EC 1.3.1.9). Catalysed by enoyl-[acyl-carrier protein] reductase I: D3Y59_08885. Alternatively: Octanoyl-[acp] + NADP+ <=> trans-Oct-2-enoyl-[acp] + NADPH + H+ (R04959, EC 1.3.1.10). Catalysed by enoyl-[acyl-carrier protein] reductase I: D3Y59_08885.
13. Octanoyl-[acp] + Malonyl-[acyl-carrier protein] => 3-Oxodecanoyl-[acp]. Octanoyl-[acp] + Malonyl-[acyl-carrier protein] <=> 3-Oxodecanoyl-[acp] + CO2 + Acyl-carrier protein (R04960, EC 2.3.1.179). Catalysed by 3-oxoacyl-[acyl-carrier-protein] synthase II: fabF.
14. 3-Oxodecanoyl-[acp] <=> (3R)-3-Hydroxydecanoyl-[acyl-carrier protein]. (3R)-3-Hydroxydecanoyl-[acyl-carrier protein] + NADP+ <=> 3-Oxodecanoyl-[acp] + NADPH (R04534, EC 1.1.1.100). Catalysed by 3-oxoacyl-[acyl-carrier protein] reductase: fabG, D3Y59_14260.
15. (3R)-3-Hydroxydecanoyl-[acyl-carrier protein] <=> trans-Dec-2-enoyl-[acp]. (3R)-3-Hydroxydecanoyl-[acyl-carrier protein] <=> trans-Dec-2-enoyl-[acp] + H2O (R04535, EC 4.2.1.59). Catalysed by UDP-3-O-[3-hydroxymyristoyl] N-acetylglucosamine deacetylase / 3-hydroxyacyl-[acyl-carrier-protein] dehydratase: D3Y59_05375.
16. trans-Dec-2-enoyl-[acp] <=> Decanoyl-[acp]. Decanoyl-[acp] + NAD+ <=> trans-Dec-2-enoyl-[acp] + NADH + H+ (R04961, EC 1.3.1.9). Catalysed by enoyl-[acyl-carrier protein] reductase I: D3Y59_08885. Alternatively: Decanoyl-[acp] + NADP+ <=> trans-Dec-2-enoyl-[acp] + NADPH + H+ (R04962, EC 1.3.1.10). Catalysed by enoyl-[acyl-carrier protein] reductase I: D3Y59_08885.
17. Decanoyl-[acp] + Malonyl-[acyl-carrier protein] => 3-Oxododecanoyl-[acp]. Decanoyl-[acp] + Malonyl-[acyl-carrier protein] <=> 3-Oxododecanoyl-[acp] + CO2 + Acyl-carrier protein (R04963, EC 2.3.1.179). Catalysed by 3-oxoacyl-[acyl-carrier-protein] synthase II: fabF.
18. 3-Oxododecanoyl-[acp] <=> (3R)-3-Hydroxydodecanoyl-[acyl-carrier protein]. (3R)-3-Hydroxydodecanoyl-[acyl-carrier protein] + NADP+ <=> 3-Oxododecanoyl-[acp] + NADPH + H+ (R04964, EC 1.1.1.100). Catalysed by 3-oxoacyl-[acyl-carrier protein] reductase: fabG, D3Y59_14260.
19. (3R)-3-Hydroxydodecanoyl-[acyl-carrier protein] <=> trans-Dodec-2-enoyl-[acp]. (3R)-3-Hydroxydodecanoyl-[acyl-carrier protein] <=> trans-Dodec-2-enoyl-[acp] + H2O (R04965, EC 4.2.1.59). Catalysed by UDP-3-O-[3-hydroxymyristoyl] N-acetylglucosamine deacetylase / 3-hydroxyacyl-[acyl-carrier-protein] dehydratase: D3Y59_05375.
20. trans-Dodec-2-enoyl-[acp] <=> Dodecanoyl-[acyl-carrier protein]. Dodecanoyl-[acyl-carrier protein] + NAD+ <=> trans-Dodec-2-enoyl-[acp] + NADH + H+ (R04724, EC 1.3.1.9). Catalysed by enoyl-[acyl-carrier protein] reductase I: D3Y59_08885. Alternatively: Dodecanoyl-[acyl-carrier protein] + NADP+ <=> trans-Dodec-2-enoyl-[acp] + NADPH + H+ (R04725, EC 1.3.1.10). Catalysed by enoyl-[acyl-carrier protein] reductase I: D3Y59_08885.
21. Dodecanoyl-[acyl-carrier protein] + Malonyl-[acyl-carrier protein] => 3-Oxotetradecanoyl-[acp]. Dodecanoyl-[acyl-carrier protein] + Malonyl-[acyl-carrier protein] <=> 3-Oxotetradecanoyl-[acp] + CO2 + Acyl-carrier protein (R04726, EC 2.3.1.179). Catalysed by 3-oxoacyl-[acyl-carrier-protein] synthase II: fabF.
22. 3-Oxotetradecanoyl-[acp] <=> (3R)-3-Hydroxytetradecanoyl-[acyl-carrier protein]. (3R)-3-Hydroxytetradecanoyl-[acyl-carrier protein] + NADP+ <=> 3-Oxotetradecanoyl-[acp] + NADPH + H+ (R04566, EC 1.1.1.100). Catalysed by 3-oxoacyl-[acyl-carrier protein] reductase: fabG, D3Y59_14260.
23. (3R)-3-Hydroxytetradecanoyl-[acyl-carrier protein] <=> trans-Tetradec-2-enoyl-[acp]. (3R)-3-Hydroxytetradecanoyl-[acyl-carrier protein] <=> trans-Tetradec-2-enoyl-[acp] + H2O (R04568, EC 4.2.1.59). Catalysed by UDP-3-O-[3-hydroxymyristoyl] N-acetylglucosamine deacetylase / 3-hydroxyacyl-[acyl-carrier-protein] dehydratase: D3Y59_05375.
24. trans-Tetradec-2-enoyl-[acp] <=> Tetradecanoyl-[acp]. Tetradecanoyl-[acp] + NAD+ <=> trans-Tetradec-2-enoyl-[acp] + NADH + H+ (R04966, EC 1.3.1.9). Catalysed by enoyl-[acyl-carrier protein] reductase I: D3Y59_08885. Alternatively: Tetradecanoyl-[acp] + NADP+ <=> trans-Tetradec-2-enoyl-[acp] + NADPH + H+ (R04967, EC 1.3.1.10). Catalysed by enoyl-[acyl-carrier protein] reductase I: D3Y59_08885.
25. Tetradecanoyl-[acp] + Malonyl-[acyl-carrier protein] => 3-Oxohexadecanoyl-[acp]. Tetradecanoyl-[acp] + Malonyl-[acyl-carrier protein] <=> 3-Oxohexadecanoyl-[acp] + CO2 + Acyl-carrier protein (R04968, EC 2.3.1.179). Catalysed by 3-oxoacyl-[acyl-carrier-protein] synthase II: fabF.
26. 3-Oxohexadecanoyl-[acp] <=> (3R)-3-Hydroxypalmitoyl-[acyl-carrier protein]. (3R)-3-Hydroxypalmitoyl-[acyl-carrier protein] + NADP+ <=> 3-Oxohexadecanoyl-[acp] + NADPH + H+ (R04543, EC 1.1.1.100). Catalysed by 3-oxoacyl-[acyl-carrier protein] reductase: fabG, D3Y59_14260.
27. (3R)-3-Hydroxypalmitoyl-[acyl-carrier protein] <=> trans-Hexadec-2-enoyl-[acp]. (3R)-3-Hydroxypalmitoyl-[acyl-carrier protein] <=> trans-Hexadec-2-enoyl-[acp] + H2O (R04544, EC 4.2.1.59). Catalysed by UDP-3-O-[3-hydroxymyristoyl] N-acetylglucosamine deacetylase / 3-hydroxyacyl-[acyl-carrier-protein] dehydratase: D3Y59_05375.
28. trans-Hexadec-2-enoyl-[acp] <=> Hexadecanoyl-[acp]. Hexadecanoyl-[acp] + NAD+ <=> trans-Hexadec-2-enoyl-[acp] + NADH + H+ (R04969, EC 1.3.1.9). Catalysed by enoyl-[acyl-carrier protein] reductase I: D3Y59_08885. Alternatively: Hexadecanoyl-[acp] + NADP+ <=> trans-Hexadec-2-enoyl-[acp] + NADPH + H+ (R04970, EC 1.3.1.10). Catalysed by enoyl-[acyl-carrier protein] reductase I: D3Y59_08885.

[Reaction sequence 2 (genes listed for only part of it)]
1. Acetyl-CoA <=> Malonyl-CoA. ATP + Acetyl-CoA + HCO3- <=> ADP + Orthophosphate + Malonyl-CoA (R00742, EC 6.4.1.2). Catalysed by acetyl-CoA carboxylase, biotin carboxylase subunit: accC (D3Y59_04555), accC (D3Y59_05890); acetyl-CoA carboxylase carboxyl transferase subunit alpha: D3Y59_03710; acetyl-CoA carboxylase carboxyl transferase subunit beta: D3Y59_17175; acetyl-CoA carboxylase biotin carboxyl carrier protein: accB (D3Y59_05885).
2. Malonyl-CoA => Malonyl-[acyl-carrier protein]. Malonyl-CoA + Acyl-carrier protein <=> CoA + Malonyl-[acyl-carrier protein] (R01626, EC 2.3.1.39). Catalysed by [acyl-carrier-protein] S-malonyltransferase: fabD (D3Y59_07730).
3. From the substrate of step 1: Acetyl-CoA => Acetyl-[acyl-carrier protein]. Reaction R01624. No gene is listed for this step.
4. Acetyl-[acyl-carrier protein] + Malonyl-[acyl-carrier protein] => Acetoacetyl-[acp]. Reaction R04355 (fabF), as in step 1 of reaction sequence 1.
  Alternative to steps 3-4: Acetyl-CoA + Malonyl-[acyl-carrier protein] => Acetoacetyl-[acp]. Acetyl-CoA + Malonyl-[acyl-carrier protein] <=> Acetoacetyl-[acp] + CoA + CO2 (R10707, EC 2.3.1.180). Catalysed by 3-oxoacyl-[acyl-carrier-protein] synthase III: D3Y59_04800, D3Y59_05875.

[Further reactions]
  Hexadecanoic acid => Palmitoyl-CoA. ATP + Hexadecanoic acid + CoA <=> AMP + Palmitoyl-CoA + Diphosphate (R01280, EC 6.2.1.3). Catalysed by long-chain-fatty-acid---CoA ligase: D3Y59_03060, D3Y59_15390.
  Acyl-[acyl-carrier protein] + Malonyl-[acyl-carrier protein] => 3-Oxoacyl-[acyl-carrier protein]. Acyl-[acyl-carrier protein] + Malonyl-[acyl-carrier protein] <=> 3-Oxoacyl-[acyl-carrier protein] + CO2 + Acyl-carrier protein (R02768, EC 2.3.1.179). Catalysed by 3-oxoacyl-[acyl-carrier-protein] synthase II: fabF.
  3-Oxoacyl-[acyl-carrier protein] <=> (3R)-3-Hydroxyacyl-[acyl-carrier protein]. (3R)-3-Hydroxyacyl-[acyl-carrier protein] + NADP+ <=> 3-Oxoacyl-[acyl-carrier protein] + NADPH + H+ (R02767, EC 1.1.1.100). Catalysed by 3-oxoacyl-[acyl-carrier protein] reductase: fabG, D3Y59_14260.
  (3R)-3-Hydroxyacyl-[acyl-carrier protein] <=> trans-2,3-Dehydroacyl-[acyl-carrier protein]. (3R)-3-Hydroxyacyl-[acyl-carrier protein] <=> trans-2,3-Dehydroacyl-[acyl-carrier protein] + H2O (R10208, EC 4.2.1.59). Catalysed by UDP-3-O-[3-hydroxymyristoyl] N-acetylglucosamine deacetylase / 3-hydroxyacyl-[acyl-carrier-protein] dehydratase: D3Y59_05375.
  trans-2,3-Dehydroacyl-[acyl-carrier protein] <=> Acyl-[acyl-carrier protein]. Acyl-[acyl-carrier protein] + NAD+ <=> trans-2,3-Dehydroacyl-[acyl-carrier protein] + NADH + H+ (R01403, EC 1.3.1.9). Catalysed by enoyl-[acyl-carrier protein] reductase I: D3Y59_08885.
  trans-2,3-Dehydroacyl-[acyl-carrier protein] <=> Acyl-[acyl-carrier protein]. Acyl-[acyl-carrier protein] + NADP+ <=> trans-2,3-Dehydroacyl-[acyl-carrier protein] + NADPH + H+ (R01404, EC 1.3.1.10). Catalysed by enoyl-[acyl-carrier protein] reductase I: D3Y59_08885.
  Hexadecanoyl-[acp] + Malonyl-[acyl-carrier protein] => 3-Oxostearoyl-[acp]. Hexadecanoyl-[acp] + Malonyl-[acyl-carrier protein] <=> 3-Oxostearoyl-[acp] + Acyl-carrier protein + CO2 (R07762, EC 2.3.1.179). Catalysed by 3-oxoacyl-[acyl-carrier-protein] synthase II: fabF.
  3-Oxostearoyl-[acp] <=> (3R)-3-Hydroxyoctadecanoyl-[acyl-carrier protein]. 3-Oxostearoyl-[acp] + NADPH + H+ <=> (3R)-3-Hydroxyoctadecanoyl-[acyl-carrier protein] + NADP+ (R07763, EC 1.1.1.100). Catalysed by 3-oxoacyl-[acyl-carrier protein] reductase: fabG, D3Y59_14260.
  (2E)-Octadecenoyl-[acp] <=> Octadecanoyl-[acyl-carrier protein]. (2E)-Octadecenoyl-[acp] + NADH + H+ <=> Octadecanoyl-[acyl-carrier protein] + NAD+ (R07765, EC 1.3.1.9). Catalysed by enoyl-[acyl-carrier protein] reductase I: D3Y59_08885.
  Octadecanoyl-[acyl-carrier protein] => Oleoyl-[acyl-carrier protein]. Octadecanoyl-[acyl-carrier protein] + 2 Reduced ferredoxin + Oxygen + 2 H+ <=> Oleoyl-[acyl-carrier protein] + 2 Oxidized ferredoxin + 2 H2O (R03370, EC 1.14.19.2). Catalysed by acyl-[acyl-carrier protein] desaturase: D3Y59_05665.
  Hexadecanoyl-[acp] => Hexadecenoyl-[acyl-carrier protein]. Hexadecanoyl-[acp] + 2 Reduced ferredoxin + Oxygen + 2 H+ <=> Hexadecenoyl-[acyl-carrier protein] + 2 Oxidized ferredoxin + 2 H2O (R08161, EC 1.14.19.2). Catalysed by acyl-[acyl-carrier protein] desaturase: D3Y59_05665.
  Long-chain fatty acid => Long-chain acyl-CoA. ATP + Long-chain fatty acid + CoA <=> AMP + Diphosphate + Long-chain acyl-CoA (R00390, EC 6.2.1.3). Catalysed by long-chain-fatty-acid---CoA ligase: D3Y59_03060, D3Y59_15390.

[Other genes on the map]
  D3Y59_09330: acyl carrier protein [K02078]
  D3Y59_15015: acyl carrier protein [K02078]

Name of this pathway: Fatty acid biosynthesis - Hymenobacter oligotrophus
KEGG pathway hyh00061
Class: Metabolism > Lipid metabolism

[Modules complete in this genome]
  beta-Oxidation, acyl-CoA synthesis (M00086)
  Fatty acid biosynthesis, initiation (M00082)
  Fatty acid biosynthesis, elongation (M00083)
